Target: Dleu7
Organism: Mus musculus (translated from human by orthology)
Evidence: text mining, prediction, high-throughput screens or automatic expansion of pathway diagrams; not curated as such by hand
Identifier: Q8CHZ8
Protein name: Leukemia-associated protein 7 homolog

Text-mined or predicted regulation:
Rarg (Retinoic acid receptor gamma) induces transcription of Dleu7 [ExTRI; PMID 23264745]
Transcription factors without a cited paper, each regulates transcription of Dleu7: Cebpg [ReMap, DoRothEA confidence D]; Ctcf, Ets1, Stat1, Tfap2c, Tp53 [PAZAR, DoRothEA confidence D]